EMBL GEMs Capnocytophaga canimorsus Cc5: Cofactor and Prosthetic Group Biosynthesis
Organism: Capnocytophaga canimorsus Cc5
90 reactions and 76 genes.
The model file names no subsystems; reactions are grouped by the subsystem or pathway that their identifiers have in BiGG, VMH, KEGG or MetaCyc, so a group may be only a fragment of its pathway.

- Chorismate + L-Glutamine -> 4-amino-4-deoxychorismate + L-Glutamate in the cytosol. 4-amino-4-deoxychorismate synthase (EC 2.6.1.85), encoded by CGC47_RS10460 [WP_013996969_1] and WP_013997478.1.
- 4-amino-4-deoxychorismate -> 4-Aminobenzoate + H+ + Pyruvate in the cytosol. 4-aminobenzoate synthase (EC 4.1.3.38), encoded by WP_013997460.1 or WP_013997578.1.
- 4-Aminobenzoate + 6-hydroxymethyl-dihydropterin pyrophosphate -> Dihydropteroate + Diphosphate in the cytosol. Dihydropteroate synthase (EC 2.5.1.15), encoded by WP_013997766.1.
- ATP + Dihydropteroate + L-Glutamate -> ADP + 7,8-Dihydrofolate + H+ + Phosphate in the cytosol. Dihydrofolate synthase (EC 6.3.2.17), encoded by WP_013996824.1.
- 7,8-Dihydrofolate + H+ + NADPH <-> NADP+ + 5,6,7,8-Tetrahydrofolate in the cytosol. Dihydrofolate reductase (EC 1.5.1.3), encoded by WP_013996234.1.
- Glyceraldehyde 3-phosphate + H+ + Pyruvate -> CO2 + 1-deoxy-D-xylulose 5-phosphate in the cytosol. 1-deoxy-D-xylulose 5-phosphate synthase (EC 2.2.1.7), encoded by WP_013997965.1.
- 1-deoxy-D-xylulose 5-phosphate + NAD+ + O-Phospho-4-hydroxy-L-threonine -> CO2 + H+ + 2 H2O + NADH + Pyridoxine 5'-phosphate + Phosphate in the cytosol. Pyridoxine 5'-phosphate synthase, encoded by pdxA [WP_013996395_1] or (pdxA [WP_013996395_1] and WP_013998028.1).
- O2 + Pyridoxine 5'-phosphate -> Hydrogen peroxide + Pyridoxal 5'-phosphate in the cytosol. Pyridoxine 5'-phosphate oxidase (EC 1.4.3.5), encoded by WP_041913883.1.
- D-Alanine + Pyridoxal 5'-phosphate -> Pyridoxamine 5'-phosphate + Pyruvate in the cytosol. D-alanine transaminase, encoded by WP_013997210.1.
- H2O + Pyridoxamine 5'-phosphate -> Phosphate + Pyridoxamine in the cytosol. Hypothetical enyme (EC 3.1.3.74), no gene assigned.
- H2O + O2 + Pyridoxamine 5'-phosphate -> Hydrogen peroxide + Ammonium + Pyridoxal 5'-phosphate in the cytosol. Pyridoxamine 5'-phosphate oxidase (EC 1.4.3.5), encoded by WP_041913883.1.
- L-Alanine + Pyridoxal 5'-phosphate -> Pyridoxamine 5'-phosphate + Pyruvate in the cytosol. Alanine transaminase, encoded by WP_013997210.1.
- H2O + Pyridoxal 5'-phosphate -> Phosphate + Pyridoxal in the cytosol. Pyridoxal 5-phosphate phosphatase (EC 3.1.3.74), encoded by WP_013997875.1.
- ATP + Pyridoxal -> ADP + H+ + Pyridoxal 5'-phosphate in the cytosol. Pyridoxal kinase (EC 2.7.1.35), no gene assigned.
- H2O + Pyridoxine 5'-phosphate -> Phosphate + Pyridoxine in the cytosol. Pyridoxine 5-phosphate phosphatase (EC 3.1.3.74), encoded by WP_013997875.1.
- ATP + L-Glutamate + TRNA (Glu) -> AMP + L-Glutamyl-tRNA(Glu) + Diphosphate in the cytosol. Glutamyl-tRNA synthetase (EC 6.1.1.24), encoded by WP_013998253.1.
- L-Glutamyl-tRNA(Glu) + H+ + NADPH -> L-Glutamate 1-semialdehyde + NADP+ + TRNA (Glu) in the cytosol. Glutamyl-tRNA reductase (EC 1.2.1.70), encoded by WP_013996452.1.
- L-Glutamate 1-semialdehyde <-> 5-Amino-4-oxopentanoate in the cytosol. Glutamate-1-semialdehyde aminotransferase (EC 5.4.3.8), encoded by WP_013997951.1.
- 2 5-Amino-4-oxopentanoate -> H+ + 2 H2O + Porphobilinogen in the cytosol. Porphobilinogen synthase (EC 4.2.1.24), encoded by WP_013996501.1.
- H2O + 4 Porphobilinogen -> Hydroxymethylbilane + 4 Ammonium in the cytosol. Hydroxymethylbilane synthase (EC 4.3.1.8), encoded by WP_013996451.1.
- Hydroxymethylbilane -> H2O + Uroporphyrinogen III in the cytosol. Uroporphyrinogen-III synthase (EC 4.2.1.75), encoded by WP_013996590.1.
- 4 H+ + Uroporphyrinogen III -> 4 CO2 + Coproporphyrinogen III in the cytosol. Uroporphyrinogen decarboxylase (uroporphyrinogen III) (EC 4.1.1.37), encoded by WP_013998167.1.
- Coproporphyrinogen III + 2 H+ + O2 -> 2 CO2 + 2 H2O + Protoporphyrinogen IX in the cytosol. Coproporphyrinogen oxidase (O2 required) (EC 1.3.3.3), encoded by WP_013996665.1.
- 1.5 O2 + Protoporphyrinogen IX -> 3 H2O + Protoporphyrin in the cytosol. Protoporphyrinogen oxidase (aerobic) (EC 1.3.3.4), encoded by WP_013997705.1.
- Fe2+ + Protoporphyrin -> 2 H+ + Protoheme in the cytosol. Ferrochelatase (EC 4.99.1.1), encoded by WP_013998161.1.
- Farnesyl diphosphate + H2O + Protoheme -> Heme O + Diphosphate in the cytosol. Heme O synthase (EC 2.5.1.-), encoded by WP_013996216.1.
- 2 S-Adenosyl-L-methionine + Coproporphyrinogen III -> 2 CO2 + 2 5'-Deoxyadenosine + 2 L-Methionine + Protoporphyrinogen IX in the cytosol. Oxygen Independent coproporphyrinogen-III oxidase (EC 1.3.99.22), encoded by WP_013997450.1.
- 5'-Deoxyadenosine + H2O -> 5'-deoxyribose + Adenine in the cytosol. 5'-deoxyadenosine nuclosidase, encoded by WP_013998104.1.
- L-Glutamate + 2-Oxo-3-hydroxy-4-phosphobutanoate <-> 2-Oxoglutarate + O-Phospho-4-hydroxy-L-threonine in the cytosol. O-Phospho-4-hydroxy-L-threonine:2-oxoglutarate aminotransferase (EC 2.6.1.52), encoded by WP_013996315.1.
- L-Aspartate + H+ -> Beta-Alanine + CO2 in the cytosol. Aspartate 1-decarboxylase (EC 4.1.1.15), encoded by panD [WP_013996765_1].
- Beta-Alanine + ATP + (R)-Pantoate -> AMP + H+ + (R)-Pantothenate + Diphosphate in the cytosol. Pantothenate synthase (EC 6.3.2.1), encoded by WP_013996668.1 or WP_013996766.1.
- ATP + (R)-Pantothenate -> D-4'-Phosphopantothenate + ADP + H+ in the cytosol. Pantothenate kinase (EC 2.7.1.33), encoded by WP_013996370.1 or WP_013997071.1.
- D-4'-Phosphopantothenate + CTP + L-Cysteine -> N-((R)-4-Phosphopantothenoyl)-L-cysteine + CMP + H+ + Diphosphate in the cytosol. Phosphopantothenate-cysteine ligase (EC 6.3.2.5), encoded by WP_013997048.1.
- N-((R)-4-Phosphopantothenoyl)-L-cysteine + H+ -> CO2 + Pantetheine 4'-phosphate in the cytosol. Phosphopantothenoylcysteine decarboxylase (EC 4.1.1.36), encoded by WP_013997048.1.
- ATP + H+ + Pantetheine 4'-phosphate -> Dephospho-CoA + Diphosphate in the cytosol. Pantetheine-phosphate adenylyltransferase (EC 2.7.7.3), encoded by WP_013997489.1.
- ATP + Dephospho-CoA -> ADP + CoA + H+ in the cytosol. Dephospho-CoA kinase (EC 2.7.1.24), encoded by WP_013996964.1.
- L-Cysteine + Dethiobiotin -> L-Alanine + Biotin + 2 H+ in the cytosol. Biotin synthase (ala-L producing), encoded by bioB [WP_013998458_1].
- Dethiobiotin + 2 Sulfur <-> Biotin + Hydrogen sulfide in the cytosol. Biotin synthase (EC 2.8.1.6), no gene assigned.
- S-Adenosyl-L-methionine + Dethiobiotin + Sulfur -> Biotin + 5'-Deoxyadenosine + H+ + L-Methionine in the cytosol. Biotin synthase (EC 2.8.1.6), encoded by bioB [WP_013998458_1].
- D-Ribulose 5-phosphate -> 3,4-dihydroxy-2-butanone 4-phosphate + Formate + H+ in the cytosol. 3,4-Dihydroxy-2-butanone-4-phosphate synthase (EC 4.1.99.12), encoded by WP_013996728.1.
- 4-(1-D-Ribitylamino)-5-aminouracil + 3,4-dihydroxy-2-butanone 4-phosphate -> 6,7-Dimethyl-8-(1-D-ribityl)lumazine + 2 H2O + Phosphate in the cytosol. Riboflavin synthase (EC 2.5.1.78), encoded by ribH [WP_013997102_1] or (WP_013996322.1 and ribH [WP_013997102_1]).
- 2 6,7-Dimethyl-8-(1-D-ribityl)lumazine -> 4-(1-D-Ribitylamino)-5-aminouracil + Riboflavin in the cytosol. Riboflavin synthase (EC 2.5.1.9), encoded by ribH [WP_013997102_1] or (WP_013996322.1 and ribH [WP_013997102_1]).
- ATP + Riboflavin -> ADP + FMN + H+ in the cytosol. Riboflavin kinase (EC 2.7.1.26), encoded by WP_013997513.1.
- ATP + FMN + H+ -> FAD + Diphosphate in the cytosol. FMN adenylyltransferase (EC 2.7.7.2), encoded by WP_013997513.1.
- D-Erythrose 4-phosphate + H2O + NAD+ <-> 4-Phospho-D-erythronate + 2 H+ + NADH in the cytosol. Erythrose 4-phosphate dehydrogenase (EC 1.2.1.72), encoded by gap [WP_013997127_1].
- 4-Phospho-D-erythronate + NAD+ <-> H+ + NADH + 2-Oxo-3-hydroxy-4-phosphobutanoate in the cytosol. Erythronate 4-phosphate (4per) dehydrogenase (EC 1.1.1.290), encoded by WP_013996175.1.
- ATP + GDP -> AMP + H+ + Guanosine 3',5'-bis(diphosphate) in the cytosol. GDP diphosphokinase (EC 2.7.6.5), encoded by CGC47_RS01000 [WP_013997286_1].
- H2O + Guanosine 3',5'-bis(diphosphate) -> GDP + Diphosphate in the cytosol. Guanosine-3',5'-bis(diphosphate) 3'-diphosphatase (EC 3.1.7.2), encoded by WP_013997063.1 or CGC47_RS01000 [WP_013997286_1].
- GTP + H2O -> 2-Amino-4-hydroxy-6-(erythro-1,2,3-trihydroxypropyl)dihydropteridine triphosphate + Formate + H+ in the cytosol. GTP cyclohydrolase I (EC 3.5.4.16), encoded by folE [WP_013996500_1].
- 2-Amino-4-hydroxy-6-(erythro-1,2,3-trihydroxypropyl)dihydropteridine triphosphate + H2O -> Dihydroneopterin monophosphate + H+ + Diphosphate in the cytosol. Dihydroneopterin triphosphate pyrophosphatase (EC 3.6.1.67), encoded by WP_013997322.1 or CGC47_RS05575 [WP_013998114_1] or WP_013998130.1.
- Dihydroneopterin monophosphate + H2O -> Dihydroneopterin + Phosphate in the cytosol. Dihydroneopterin monophosphate dephosphorylase (EC 3.6.1.-), encoded by WP_013997322.1 or WP_013998130.1.
- Dihydroneopterin <-> 6-hydroxymethyl dihydropterin + Glycolaldehyde in the cytosol. Dihydroneopterin aldolase reversible (EC 4.1.2.25), encoded by WP_013996207.1 or WP_013996685.1.
- 6-hydroxymethyl dihydropterin + ATP -> 6-hydroxymethyl-dihydropterin pyrophosphate + AMP + H+ in the cytosol. 6-hydroxymethyl-dihydropterin pyrophosphokinase (EC 2.7.6.3), no gene assigned.
- GTP + 3 H2O -> 2,5-Diamino-6-(ribosylamino)-4-(3H)-pyrimidinone 5'-phosphate + Formate + 2 H+ + Diphosphate in the cytosol. GTP cyclohydrolase II (25drapp) (EC 3.5.4.25), encoded by WP_013996728.1.
- 2,5-Diamino-6-(ribosylamino)-4-(3H)-pyrimidinone 5'-phosphate + H+ + H2O -> 5-Amino-6-(5'-phosphoribosylamino)uracil + Ammonium in the cytosol. Diaminohydroxyphosphoribosylaminopryrimidine deaminase (25drapp) (EC 3.5.4.26), encoded by WP_013997704.1.
- 5-Amino-6-(5'-phosphoribosylamino)uracil + H+ + NADPH -> 5-Amino-6-(5'-phosphoribitylamino)uracil + NADP+ in the cytosol. 5-amino-6-(5-phosphoribosylamino)uracil reductase (EC 1.1.1.193), encoded by WP_013997704.1.
- 5-Amino-6-(5'-phosphoribitylamino)uracil + H2O -> 4-(1-D-Ribitylamino)-5-aminouracil + Phosphate in the cytosol. Pyrimidine phosphatase (EC 3.1.3.-), no gene assigned.
- ATP + GTP -> AMP + Guanosine 3'-diphosphate 5'-triphosphate + H+ in the cytosol. GTP diphosphokinase (EC 2.7.6.5), encoded by CGC47_RS01000 [WP_013997286_1].
- Guanosine 3'-diphosphate 5'-triphosphate + H2O -> GTP + Diphosphate in the cytosol. Guanosine 3'-diphosphate 5'-triphosphate 3'-diphosphatase (EC 3.1.7.2), encoded by WP_013997063.1.
- Chorismate <-> Isochorismate in the cytosol. Isochorismate synthase (EC 5.4.4.2), encoded by WP_013996799.1.
- Isopentenyl diphosphate <-> Dimethylallyl diphosphate in the cytosol. Isopentenyl-diphosphate D-isomerase (EC 5.3.3.2), encoded by WP_013996922.1.
- Dimethylallyl diphosphate + Isopentenyl diphosphate -> Geranyl diphosphate + Diphosphate in the cytosol. Dimethylallyltranstransferase (EC 2.5.1.1), encoded by WP_013997311.1 or WP_013998455.1.
- Geranyl diphosphate + Isopentenyl diphosphate -> Farnesyl diphosphate + Diphosphate in the cytosol. Geranyltranstransferase (EC 2.5.1.10), encoded by WP_013997311.1 or WP_013998455.1.
- Farnesyl diphosphate + 5 Isopentenyl diphosphate -> All-trans-Octaprenyl diphosphate + 5 Diphosphate in the cytosol. Octaprenyl pyrophosphate synthase (EC 2.5.1.90), encoded by WP_013998455.1.
- 1,4-Dihydroxy-2-naphthoate + H+ + All-trans-Octaprenyl diphosphate -> 2-Demethylmenaquinol 8 + CO2 + Diphosphate in the cytosol. 1,4-dihydroxy-2-naphthoate octaprenyltransferase (EC 2.5.1.74), encoded by WP_013996679.1.
- 2-Demethylmenaquinol 8 + S-Adenosyl-L-methionine -> S-Adenosyl-L-homocysteine + H+ + Menaquinol 8 in the cytosol. S-adenosylmethione:2-demthylmenaquinole methyltransferase (menaquinone 8) (EC 2.1.1.163), encoded by WP_041913562.1.
- Farnesyl diphosphate + 8 Isopentenyl diphosphate -> 8 Diphosphate + Undecaprenyl diphosphate in the cytosol. Undecaprenyl diphosphate synthase (EC 2.5.1, 2.5.1.31, 2.5.1.), encoded by uppS [WP_041913810_1].
- H+ + Octanoyl-ACP (n-C8:0ACP) -> Acyl carrier protein + Octanoate (protein bound) in the cytosol. Lipoyl(octanoyl) transferase, encoded by lipB [WP_013997954_1].
- [4Fe-4S] iron-sulfur cluster + 2 S-Adenosyl-L-methionine + H+ + NAD+ + Octanoate (protein bound) -> [2Fe-2S] iron-sulfur cluster + 2 5'-Deoxyadenosine + 2 Fe2+ + Lipoate (protein bound) + 2 L-Methionine + NADH in the cytosol. Lipoate synthase, encoded by WP_041913871.1.
- [2Fe-2S] iron-sulfur cluster + S-Adenosyl-L-methionine + Dethiobiotin -> [2Fe-1S] desulfurated iron-sulfur cluster + Biotin + 5'-Deoxyadenosine + H+ + L-Methionine in the cytosol. Biotin synthase, encoded by bioB [WP_013998458_1].
- [2Fe-1S] desulfurated iron-sulfur cluster + IscS with bound sulfur + IscU scaffold protein -> 4 H+ + IscS sulfur acceptor protein + IscU with bound [2Fe-2S] cluster in the cytosol. ISC [2Fe-2S] regeneration, no gene assigned.
- L-Cysteine + IscS sulfur acceptor protein -> L-Alanine + IscS with bound sulfur in the cytosol. ISC Cysteine desulfuration, encoded by WP_013997500.1.
- 4 H+ + IscU with bound [2Fe-2S] cluster -> [2Fe-2S] iron-sulfur cluster + IscU scaffold protein in the cytosol. ISC [2Fe-2S] Transfer, no gene assigned.
- [2Fe-1S] desulfurated iron-sulfur cluster + ATP + H2O + SufBCD scaffold complex + SufSE with bound sulfur -> ADP + 5 H+ + Phosphate + SufBCD with bound [2Fe-2S] cluster + SufSE sulfur acceptor complex in the cytosol. SUF [2Fe-2S] regeneration, encoded by WP_013996402.1 and WP_013998035.1 and WP_013998040.1 and WP_013998061.1 and CGC47_RS06760 [WP_013998393_1].
- ATP + FADH2 + 2 Fe2+ + H2O + SufBCD with bound [2Fe-2S] cluster + 2 SufSE with bound sulfur -> ADP + FAD + 7 H+ + Phosphate + SufBCD with two bound [2Fe-2S] clusters + 2 SufSE sulfur acceptor complex in the cytosol. SUF [2Fe-2S] Synthesis II, no gene assigned.
- FADH2 + 2 H+ + SufBCD with two bound [2Fe-2S] clusters -> FAD + SufBCD with bound [4Fe-4S] cluster in the cytosol. SUF [4Fe-4S] Reduction, encoded by WP_013996402.1 and WP_013998035.1 and WP_013998040.1.
- 4 H+ + SufBCD with bound [4Fe-4S] cluster -> [4Fe-4S] iron-sulfur cluster + SufBCD scaffold complex in the cytosol. SUF [4Fe-4S] Transfer, no gene assigned.
- L-Cysteine + SufSE sulfur acceptor complex -> L-Alanine + SufSE with bound sulfur in the cytosol. SUF Cysteine desulfuration, encoded by WP_013998061.1 and CGC47_RS06760 [WP_013998393_1].
- 3-Methyl-2-oxobutanoate + H2O + 5,10-Methylenetetrahydrofolate -> 2-Dehydropantoate + 5,6,7,8-Tetrahydrofolate in the cytosol. 3-methyl-2-oxobutanoate hydroxymethyltransferase (EC 2.1.2.11), encoded by panB [WP_041913786_1].
- 2-Dehydropantoate + H+ + NADPH -> NADP+ + (R)-Pantoate in the cytosol. 2-dehydropantoate 2-reductase (EC 1.1.1.169), encoded by WP_013996712.1.
- H2O + NAD+ -> AMP + 2 H+ + NMN in the cytosol. NAD diphosphatase (EC 3.6.1.9), encoded by WP_041913896.1.
- ATP + H+ + NMN -> NAD+ + Diphosphate in the cytosol. Nicotinamide-nucleotide adenylyltransferase (EC 2.7.7.18), encoded by WP_041913505.1.
- ATP + NAD+ -> ADP + H+ + NADP+ in the cytosol. NAD kinase (EC 2.7.1.23), encoded by WP_013997896.1.
- ATP + Deamino-NAD+ + Ammonium -> AMP + H+ + NAD+ + Diphosphate in the cytosol. NAD synthase (nh3) (EC 6.3.1.5), encoded by WP_013998377.1.
- H2O + Nicotinamide -> Nicotinate + Ammonium in the cytosol. Nicotinamidase (EC 3.5.1.19), encoded by WP_041913774.1.
- 2-Succinyl-6-hydroxy-2,4-cyclohexadiene-1-carboxylate -> H2O + O-Succinylbenzoate in the cytosol. O-succinylbenzoate-CoA synthase (EC 4.2.1.113), encoded by WP_013997145.1.
- ATP + CoA + O-Succinylbenzoate -> AMP + Diphosphate + O-Succinylbenzoyl-CoA in the cytosol. O-succinylbenzoate-CoA ligase (EC 6.2.1.26), no gene assigned.
- O-Succinylbenzoyl-CoA -> CoA + 1,4-Dihydroxy-2-naphthoate in the cytosol. Naphthoate synthase (EC 4.1.3.36), encoded by WP_013996682.1.
- ATP + Thiamin -> ADP + H+ + Thiamin monophosphate in the cytosol. Thiamine kinase (EC 2.7.1.89), no gene assigned.
- ATP + Thiamin monophosphate -> ADP + Thiamine diphosphate in the cytosol. Thiamine-phosphate kinase (EC 2.7.4.16), encoded by WP_013998445.1.

Genes: WP_013998104.1, WP_013997460.1, WP_013997578.1, CGC47_RS10460, WP_013997478.1, WP_013997210.1, WP_041913562.1, WP_013997704.1, panD, bioB, WP_013996665.1, WP_013997450.1, WP_013996728.1, WP_013996234.1, WP_013996824.1, WP_013996679.1, WP_013996207.1, WP_013996685.1, WP_013997766.1, WP_013997311.1, WP_013998455.1, WP_013997322.1, WP_013998130.1, CGC47_RS05575, WP_013996964.1, WP_013996712.1, WP_013997965.1, gap, WP_013998161.1, WP_013997513.1, WP_013997951.1, CGC47_RS01000, WP_013997063.1, WP_013996452.1, WP_013998253.1, folE, WP_013996216.1, WP_013996451.1, WP_013996799.1, WP_013997500.1, WP_013996922.1, lipB, WP_041913871.1, panB, WP_041913896.1, WP_013997896.1, WP_013998377.1, WP_041913505.1, WP_041913774.1, WP_013996682.1, WP_013996315.1, WP_013996668.1, WP_013996766.1, WP_041913883.1, pdxA, WP_013998028.1, WP_013997875.1, WP_013996175.1, WP_013996370.1, WP_013997071.1, WP_013996501.1, WP_013997048.1, WP_013997705.1, WP_013997489.1, ribH, WP_013996322.1, WP_013996402.1, WP_013998035.1, WP_013998040.1, WP_013998061.1, CGC47_RS06760, WP_013997145.1, WP_013998445.1, uppS, WP_013996590.1, WP_013998167.1